Organism: Vicia faba var. faba

Inferred computationally, by protein orthology, from the curated rice pathway; names of forms and residue numbers follow that pathway's proteins.

Steps in order:

Step 1: Activation of E2F:DP complex
Equation: DP:E2F:RBR -> DP:E2F + phospho-Vfaba.Hedin2.R1.4g038480
Compartment: nucleoplasm
Catalyst: Phospho-CDKA:CycD, cyclin-dependent protein serine/threonine kinase activity (EC 2.7.11.22)
Where:
  DP:E2F:RBR = complex of DP, Homologues of E2F1, Vfaba.Hedin2.R1.4g038480
  DP = any of Vfaba.Hedin2.R1.2g226680, Homologues of DP transcription factor
  Homologues of DP transcription factor = any of Vfaba.Hedin2.R1.6g060240, Vfaba.Hedin2.R1.2g226680, Vfaba.Hedin2.R1.6g060280, Vfaba.Hedin2.R1.1g153800
  Homologues of E2F1 = any of Vfaba.Hedin2.R1.3g038480, Vfaba.Hedin2.R1.6g018520
  DP:E2F = complex of DP, Homologues of E2F1
  phospho-Vfaba.Hedin2.R1.4g038480: with phosphorylated residue
  Phospho-CDKA:CycD = complex of CycD, Homologues of Phospho-CDKA-1
  CycD = any of Homologues of CycD2-1, Homologues of CycD3-2, Homologues of CycD4-1
  Homologues of CycD2-1 = any of Vfaba.Hedin2.R1.1g310760, Vfaba.Hedin2.R1.4g084720
  Homologues of CycD3-2 = any of Vfaba.Hedin2.R1.4g126880, Vfaba.Hedin2.R1.2g167520, Vfaba.Hedin2.R1.3g157400
  Homologues of CycD4-1 = any of Vfaba.Hedin2.R1.2g162720, Vfaba.Hedin2.R1.1g216720, Vfaba.Hedin2.R1.1g192080
  Homologues of Phospho-CDKA-1 = any of phospho-Vfaba.Hedin2.R1.6g094560, phospho-Vfaba.Hedin2.R1.1g435600
  phospho-Vfaba.Hedin2.R1.6g094560: with phosphorylated residue
  phospho-Vfaba.Hedin2.R1.1g435600: with phosphorylated residue

Participating genes (sub-pathways included) (45): Vfaba.Hedin2.R1.1g087520, Vfaba.Hedin2.R1.1g153800, Vfaba.Hedin2.R1.1g192080, Vfaba.Hedin2.R1.1g216720, Vfaba.Hedin2.R1.1g310760, Vfaba.Hedin2.R1.1g356480, Vfaba.Hedin2.R1.1g368720, Vfaba.Hedin2.R1.1g435600, Vfaba.Hedin2.R1.2g055360, Vfaba.Hedin2.R1.2g081480, Vfaba.Hedin2.R1.2g112680, Vfaba.Hedin2.R1.2g162720, Vfaba.Hedin2.R1.2g167520, Vfaba.Hedin2.R1.2g226680, Vfaba.Hedin2.R1.3g038480, Vfaba.Hedin2.R1.3g099200, Vfaba.Hedin2.R1.3g157400, Vfaba.Hedin2.R1.3g160680, Vfaba.Hedin2.R1.3g170080, Vfaba.Hedin2.R1.3g189760, Vfaba.Hedin2.R1.3g200640, Vfaba.Hedin2.R1.3g224840, Vfaba.Hedin2.R1.4g038480, Vfaba.Hedin2.R1.4g084720, Vfaba.Hedin2.R1.4g126880, Vfaba.Hedin2.R1.4g167440, Vfaba.Hedin2.R1.4g184000, Vfaba.Hedin2.R1.4g197720, Vfaba.Hedin2.R1.4g216560, Vfaba.Hedin2.R1.5g020800, Vfaba.Hedin2.R1.5g020840, Vfaba.Hedin2.R1.5g039120, Vfaba.Hedin2.R1.6g018520, Vfaba.Hedin2.R1.6g030760, Vfaba.Hedin2.R1.6g051240, Vfaba.Hedin2.R1.6g060240, Vfaba.Hedin2.R1.6g060280, Vfaba.Hedin2.R1.6g091720, Vfaba.Hedin2.R1.6g094560, Vfaba.Hedin2.R1.6g127760, Vfaba.Hedin2.R1.6g147000, Vfaba.Hedin2.R1.6g179280, Vfaba.Hedin2.R1.Ung034200, Vfaba.Hedin2.R1.Ung043920, Vfaba.Hedin2.R1.Ung066160

These steps make up the pathway: G1/S transition
Plant Reactome R-VFA-9640887

Part of: Mitosis
Sub-pathways:
- Assembly of pre-replication complex (followed by: Activation of pre-replication complex)
- Activation of pre-replication complex